Protein homeostasis > ubiquitin-proteasome system > 26S proteasome > 19S regulatory particle > ATPase components
Fragaria vesca, MapMan bin assignment (PLAZA 5.0)

Identifier: 19.2.5.2.1
Parent bin: Protein homeostasis > ubiquitin-proteasome system > 26S proteasome > 19S regulatory particle
Child terms with annotated genes: Protein homeostasis > ubiquitin-proteasome system > 26S proteasome > 19S regulatory particle > ATPase components > regulatory component RPT1 (3); Protein homeostasis > ubiquitin-proteasome system > 26S proteasome > 19S regulatory particle > ATPase components > regulatory component RPT2 (2); Protein homeostasis > ubiquitin-proteasome system > 26S proteasome > 19S regulatory particle > ATPase components > regulatory component RPT3 (2); Protein homeostasis > ubiquitin-proteasome system > 26S proteasome > 19S regulatory particle > ATPase components > regulatory component RPT4 (2); Protein homeostasis > ubiquitin-proteasome system > 26S proteasome > 19S regulatory particle > ATPase components > regulatory component RPT5 (1); Protein homeostasis > ubiquitin-proteasome system > 26S proteasome > 19S regulatory particle > ATPase components > regulatory component RPT6 (1)

Protein homeostasis > ubiquitin-proteasome system > 26S proteasome > 19S regulatory particle > ATPase components > regulatory component RPT1 (3):
- FvH4_3g41880
- FvH4_3g42030
- FvH4_6g36060

Protein homeostasis > ubiquitin-proteasome system > 26S proteasome > 19S regulatory particle > ATPase components > regulatory component RPT2 (2):
FvH4_2g19750, FvH4_3g38770

Protein homeostasis > ubiquitin-proteasome system > 26S proteasome > 19S regulatory particle > ATPase components > regulatory component RPT3 (2):
- FvH4_3g40850
- FvH4_7g03250

Protein homeostasis > ubiquitin-proteasome system > 26S proteasome > 19S regulatory particle > ATPase components > regulatory component RPT4 (2):
FvH4_2g09690, FvH4_2g09670

Protein homeostasis > ubiquitin-proteasome system > 26S proteasome > 19S regulatory particle > ATPase components > regulatory component RPT5 (1):
FvH4_6g06600

Protein homeostasis > ubiquitin-proteasome system > 26S proteasome > 19S regulatory particle > ATPase components > regulatory component RPT6 (1):
FvH4_1g03980
